EMBL GEMs Xenophilus azovorans DSM 13620: Putative Transporters
Organism: Xenophilus azovorans DSM 13620
5 reactions and 1 gene.
The model file names no subsystems; reactions are grouped by the subsystem or pathway that their identifiers have in BiGG, VMH, KEGG or MetaCyc, so a group may be only a fragment of its pathway.

1. D-galactarte transport via proton symport, reversible
   D-Galactarate [extracellular space] + H+ [extracellular space] <-> D-Galactarate [cytosol] + H+ [cytosol]

2. D-glucarate transport via proton symport, reversible
   D-Glucarate [extracellular space] + H+ [extracellular space] <-> D-Glucarate [cytosol] + H+ [cytosol]

3. 3-hydroxycinnamic acid transport via proton symport, reversible
   3-hydroxycinnamic acid [extracellular space] + H+ [extracellular space] <-> 3-hydroxycinnamic acid [cytosol] + H+ [cytosol]

4. 3-(3-hydroxyphenyl)propionate transport via proton symport, reversible
   3-(3-hydroxy-phenyl)propionate [extracellular space] + H+ [extracellular space] <-> 3-(3-hydroxy-phenyl)propionate [cytosol] + H+ [cytosol]

5. 3-phenylpropionate transport via proton symport, reversible
   H+ [extracellular space] + Phenylpropanoate [extracellular space] <-> H+ [cytosol] + Phenylpropanoate [cytosol]
   Genes: WP_038218187.1